One subsystem of Gut microbiome atlas model msp_1135, a genome-scale metabolic model of unclassified Clostridiales 2 (metagenomic species pangenome msp_1135): 5 reactions.
The model file names no subsystems; reactions are grouped by the subsystem or pathway that their identifiers have in BiGG, VMH, KEGG or MetaCyc, so a group may be only a fragment of its pathway.

reaction | equation | compartment | EC | gene rule | PMID
L-Tyrosine:2-oxoglutarate aminotransferase | 2-Oxoglutarate + L-Tyrosine <-> L-Glutamate + p-hydroxyphenylpyruvate | cytosol | 2.6.1.1, 2.6.1.1, 2.6.1.9, 2.6.1.5, 2.6.1.57, 2.6.1.9 | - | -
4-Hydroxyphenylpyruvate:oxygen oxidoreductase | O2 + p-hydroxyphenylpyruvate -> CO2 + Homogentisate | cytosol | 1.13.11.27 | - | -
O-succinylbenzoate-CoA synthase | SHCHC -> H2O + Succinylbenzoate | cytosol | 4.2.1.-, 4.2.1.113 | - | -
rxn05023 | H2O + 1,4-Dihydroxy-2-naphthoyl-CoA -> CoA + H+ + 1-4-Dihydroxy-2-naphthoate | cytosol | 3.1.2.- | - | -
2-succinyl-5-enolpyruvyl-6-hydroxy-3-cyclohexene-1-carboxylate | 2-Oxoglutarate + H+ + Isochorismate -> CO2 + 2-Succinyl-5-enolpyruvyl-6-hydroxy-3-cyclohexene-1-carboxylate | cytosol | 2.2.1.9 | - | -

Subsystem: Ubiquinone and other terpenoid-quinone biosynthesis